One subsystem of AGORA2 Lactobacillus panis DSM 6035, a genome-scale metabolic model of Lactobacillus panis DSM 6035, version 2.01: 3 reactions and 1 gene.
Reactions are grouped by the subsystem they have in other AGORA2 strains.

- H2O + 1D-myo-inositol 1-phosphate(2-) => myo-inositol + phosphate in the cytoplasm. Myo-Inositol 1-Phosphatase (EC 3.1.3.25), encoded by FD32_RS08185. Rhea 27673; KEGG R01185; MetaNetX MNXR101570.
- H2O + 1D-myo-inositol 3-phosphate(2-) => myo-inositol + phosphate in the cytoplasm. Myo-Inositol 3-Phosphatase (EC 3.1.3.25), encoded by FD32_RS08185. Rhea 30742; KEGG R01187; MetaNetX MNXR101574.
- H2O + 1D-myo-inositol 4-phosphate(2-) => myo-inositol + phosphate in the cytoplasm. Myo-Inositol 4-Phosphatase (EC 3.1.3.25), encoded by FD32_RS08185. Rhea 30738; KEGG R01186; MetaNetX MNXR101579.

Subsystem: Inositol phosphate metabolism